Interferon gamma signaling

Organism: Caenorhabditis elegans
Source: Reactome R-CEL-877300; GO: type II interferon-mediated signaling pathway (GO:0060333)

Inferred computationally, by protein orthology, from the curated human pathway; names of forms and residue numbers follow that pathway's proteins.

Evidence (PubMed): 9143700, 14525967, 18929502, 9462485

Parent pathway: Interferon Signaling
Contains the pathways:
- Regulation of IFNG signaling

Steps, following the curated links (steps without a link are placed after those that make their inputs):

Step 1: JAK2-activated MAPKs phosphorylate YBX1
Reaction: 2 ATP + Homologues of YBX1 → 2 ADP + Homologues of p-S32,S36-YBX1
Takes place in: cytosol
Catalyst: p-ERK dimer, protein serine/threonine kinase activity (EC 2.7.11.-)
Where:
  Homologues of YBX1 = any of cey-4, cey-1, cey-2, cey-3
  Homologues of p-S32,S36-YBX1 = any of phospho-cey-4, phospho-cey-1, phospho-cey-2, phospho-cey-3
  phospho-cey-4: with O-phospho-L-serine at 32, O-phospho-L-serine at 36
  phospho-cey-1: with O-phospho-L-serine at 32, O-phospho-L-serine at 36
  phospho-cey-2: with O-phospho-L-serine at 32, O-phospho-L-serine at 36
  phospho-cey-3: with O-phospho-L-serine at 32, O-phospho-L-serine at 36
  p-ERK dimer = any of p-T202, Y204 MAPK3 dimer, p-T185,Y187 MAPK1 dimer
  p-T202, Y204 MAPK3 dimer = complex of 2 p-T202,Y204-MAPK3 (mpk-1)
  p-T202,Y204-MAPK3 (mpk-1): with O-phospho-L-threonine at 202, O4'-phospho-L-tyrosine at 204
  p-T185,Y187 MAPK1 dimer = complex of 2 p-T185,Y187-MAPK1 (mpk-1)
  p-T185,Y187-MAPK1 (mpk-1): with O-phospho-L-threonine at 185, O4'-phospho-L-tyrosine at 187
Evidence (PubMed): 12446674, 33239784, 16278212
Leads to: step 2

Step 2: Phosphorylated YBX1 translocates to the nucleus
Reaction: Homologues of p-S32,S36-YBX1 [cytosol] → Homologues of p-S32,S36-YBX1 [nucleoplasm]
Evidence (PubMed): 12446674, 33239784

Step 3: Translocation of STAT1 dimer to nucleus
Reaction: IFNG-activated factor (GAF) [cytosol] → p-STAT1 homodimer [nucleoplasm]
Where:
  IFNG-activated factor (GAF) = complex of 2 Homologues of p-S727,Y701-STAT1-1
  Homologues of p-S727,Y701-STAT1-1 = any of p-S727,Y701-STAT1-1 (T12G3.2), phospho-sta-2 {O4'-phospho-L-tyrosine at 701, O-phospho-L-serine at 727}, phospho-sta-1 {O4'-phospho-L-tyrosine at 701, O-phospho-L-serine at 727}
  p-S727,Y701-STAT1-1 (T12G3.2): with O4'-phospho-L-tyrosine at 701, O-phospho-L-serine at 727
  p-STAT1 homodimer = complex of 2 Homologues of p-S727,Y701-STAT1-1
Evidence (PubMed): 7510216, 12915721, 10982844
Leads on, in another pathway, to: PIAS1 binds p-STAT1 dimer (in Regulation of IFNG signaling)

Genes (sub-pathways included) (10): T12G3.2, cey-1, cey-2, cey-3, cey-4, gei-17, mpk-1, smo-1, sta-1, sta-2